A KEGG organism pathway
Organism: Sporomusa silvacetica (Prokaryotes > Bacteria > other Bacillota > Sporomusa)
The steps and any description are KEGG's general ones. This genome's genes are matched to them by orthology.
Only part of this genome's gene assignments is listed here.

## Reactions
  5-Aminopentanoate <=> 5-Oxopentanoate. 5-Aminopentanoate + 2-Oxoglutarate <=> 5-Oxopentanoate + L-Glutamate (R02274, EC 2.6.1.48). Catalysed by 4-aminobutyrate aminotransferase / (S)-3-amino-2-methylpropionate transaminase / 5-aminovalerate transaminase: gabT (SPSIL_055220).
  Acetoacetyl-CoA => Acetyl-CoA. 2 Acetyl-CoA <=> CoA + Acetoacetyl-CoA (R00238, EC 2.3.1.9). Catalysed by acetyl-CoA C-acetyltransferase: thlA_1 (SPSIL_023860), thlA_2 (SPSIL_040790), thlA_3 (SPSIL_052080), thlA_4 (SPSIL_052140).
  L-Lysine <=> D-Lysine (R00460, EC 5.1.1.10). Catalysed by amino-acid racemase: ygeA (SPSIL_047910).
  Enzyme N6-(dihydrolipoyl)lysine => Enzyme N6-(lipoyl)lysine. Enzyme N6-(dihydrolipoyl)lysine + NAD+ <=> Enzyme N6-(lipoyl)lysine + NADH + H+ (R07618, EC 1.8.1.4). Catalysed by dihydrolipoyl dehydrogenase: pdhD (SPSIL_024060), lpd (SPSIL_052820).
  Cadaverine => 5-Aminopentanal. Cadaverine + 2-Oxoglutarate <=> 5-Aminopentanal + L-Glutamate (R12214, EC 2.6.1.82). Catalysed by putrescine aminotransferase: patA (SPSIL_024890).
  L-Lysine <=> (3S)-3,6-Diaminohexanoate (R00461, EC 5.4.3.2). Catalysed by lysine 2,3-aminomutase: kamA (SPSIL_032990).
  (S)-5-Amino-3-oxohexanoic acid => Acetoacetate + L-3-Aminobutyryl-CoA. (S)-5-Amino-3-oxohexanoic acid + Acetyl-CoA <=> L-3-Aminobutyryl-CoA + Acetoacetate (R10564, EC 2.3.1.247). Catalysed by 3-keto-5-aminohexanoate cleavage enzyme: kce_1 (SPSIL_040630), kce_2 (SPSIL_052160).
  Acetoacetate + Butanoyl-CoA => Acetoacetyl-CoA. Butanoyl-CoA + Acetoacetate <=> Butanoic acid + Acetoacetyl-CoA (R01365, EC 2.8.3.9). Catalysed by acetate CoA/acetoacetate CoA-transferase alpha subunit: atoD (SPSIL_052100); acetate CoA/acetoacetate CoA-transferase beta subunit: atoA (SPSIL_052090).
  D-Lysine <=> 6-Amino-2-oxohexanoate. D-Lysine + 2-Oxo acid <=> 6-Amino-2-oxohexanoate + D-Amino acid (R02851, EC 2.6.1.21). Catalysed by D-alanine transaminase: dat (SPSIL_031030).
  (2R,5S)-2,5-Diaminohexanoate <=> 2-Amino-5-oxohexanoate. (2R,5S)-2,5-Diaminohexanoate + H2O + NAD+ <=> 2-Amino-5-oxohexanoate + Ammonia + NADH + H+ (R04687, EC 1.4.1.12). Catalysed by 2,4-diaminopentanoate dehydrogenase: ord (SPSIL_044650).
  (2R,5S)-2,5-Diaminohexanoate <=> 2-Amino-5-oxohexanoate. (2R,5S)-2,5-Diaminohexanoate + H2O + NADP+ <=> 2-Amino-5-oxohexanoate + Ammonia + NADPH + H+ (R04688, EC 1.4.1.12). Catalysed by 2,4-diaminopentanoate dehydrogenase: ord.

The pathway described above: Lysine degradation - Sporomusa silvacetica
KEGG pathway ssid00310
Class: Metabolism > Amino acid metabolism
